Aliivibrio_sp__A26_bc70__testmultiplegenomes_RAST_fbamodel_SEED_model (TheMEMOLab/SalmonMicrobialGenomeAtlas_SMGA): Methane metabolism
Organism: Aliivibrio sp.
7 reactions and 9 genes.
The model file names no subsystems; reactions are grouped by the subsystem or pathway that their identifiers have in BiGG, VMH, KEGG or MetaCyc, so a group may be only a fragment of its pathway.

1. Hydrogen Coenzyme F420 oxidoreductase (rxn06299_c0), EC 1.12.98.1
   Coenzyme F420 + H2 <-> Reduced coenzyme F420  (cytosol_0)
   Genes: Aliivibrio_sp._A26_bc70__testmultiplegenomes.RAST.CDS.1554

2. ATP:D-fructose-6-phosphate 1-phosphotransferase (rxn00545_c0), EC 2.7.1.11
   ATP + D-fructose-6-phosphate -> ADP + H+ + D-fructose-1,6-bisphosphate  (cytosol_0)
   Genes: Aliivibrio_sp._A26_bc70__testmultiplegenomes.RAST.CDS.346

3. D-Fructose-1,6-bisphosphate 1-phosphohydrolase (rxn00549_c0), EC 3.1.3.11
   H2O + D-fructose-1,6-bisphosphate -> Phosphate + D-fructose-6-phosphate  (cytosol_0)
   Genes: Aliivibrio_sp._A26_bc70__testmultiplegenomes.RAST.CDS.2630 or Aliivibrio_sp._A26_bc70__testmultiplegenomes.RAST.CDS.2683

4. D fructose 1 6 bisphosphate D glyceraldehyde 3 phosphate lyase glycerone phosphate forming (rxn00786_c0), EC 4.1.2.13
   D-fructose-1,6-bisphosphate <-> Glycerone-phosphate + Glyceraldehyde3-phosphate  (cytosol_0)
   Genes: Aliivibrio_sp._A26_bc70__testmultiplegenomes.RAST.CDS.572

5. S-(hydroxymethyl)glutathione dehydrogenase (rxn04792_c0), EC 1.-.-.-, 1.1.1.284
   NAD + S-(Hydroxymethyl)glutathione <-> NADH + H+ + S-Formylglutathione  (cytosol_0)
   Genes: Aliivibrio_sp._A26_bc70__testmultiplegenomes.RAST.CDS.2240 or Aliivibrio_sp._A26_bc70__testmultiplegenomes.RAST.CDS.2236

6. S-Formylglutathione hydrolase (rxn00377_c0), EC 3.1.2.12
   H2O + S-Formylglutathione <-> GSH + Formate + H+  (cytosol_0)
   Genes: Aliivibrio_sp._A26_bc70__testmultiplegenomes.RAST.CDS.2241

7. S-(hydroxymethyl)glutathione synthase (rxn04791_c0), EC 4.4.1.22
   GSH + Formaldehyde <-> S-(Hydroxymethyl)glutathione  (cytosol_0)
   Genes: Aliivibrio_sp._A26_bc70__testmultiplegenomes.RAST.CDS.4257

Genes: Aliivibrio_sp._A26_bc70__testmultiplegenomes.RAST.CDS.346, Aliivibrio_sp._A26_bc70__testmultiplegenomes.RAST.CDS.2630, Aliivibrio_sp._A26_bc70__testmultiplegenomes.RAST.CDS.2683, Aliivibrio_sp._A26_bc70__testmultiplegenomes.RAST.CDS.572, Aliivibrio_sp._A26_bc70__testmultiplegenomes.RAST.CDS.1554, Aliivibrio_sp._A26_bc70__testmultiplegenomes.RAST.CDS.2240, Aliivibrio_sp._A26_bc70__testmultiplegenomes.RAST.CDS.2236, Aliivibrio_sp._A26_bc70__testmultiplegenomes.RAST.CDS.4257, Aliivibrio_sp._A26_bc70__testmultiplegenomes.RAST.CDS.2241